Pathway: Biosynthesis of various antibiotics - Rathayibacter toxicus WAC3373
KEGG pathway rtc00998
Organism: Rathayibacter toxicus WAC3373 (Prokaryotes > Bacteria > Actinomycetota > Rathayibacter)
The steps and any description are KEGG's general ones. This genome's genes are matched to them by orthology.
Class: Metabolism > Biosynthesis of other secondary metabolites

[Reactions]
* Anthraniloyl-CoA => 2-Methylquinolin-4-ol. Anthraniloyl-CoA + 2 Malonyl-CoA <=> 2-Methylquinolin-4-ol + 3 CO2 + 3 CoA (R12049, EC 2.3.1.-). Catalysed by acyl carrier protein: APU90_01085, APU90_09585, APU90_09670.
* Phosphoenolpyruvate <=> 3-Phosphonopyruvate (R00661, EC 5.4.2.9). Catalysed by phosphoenolpyruvate phosphomutase: APU90_04215.
* 3-Phosphonopyruvate => Phosphonoacetaldehyde. 3-Phosphonopyruvate <=> Phosphonoacetaldehyde + CO2 (R04053, EC 4.1.1.82). Catalysed by phosphonopyruvate decarboxylase: APU90_00560.
